Pathway: Vancomycin resistance - Gottschalkia acidurici
KEGG pathway cad01502
Organism: Gottschalkia acidurici (Prokaryotes > Bacteria > other Bacillota > Gottschalkia)
Genes are placed on KEGG's reference pathway by orthology. The organism may not use every step.
Class: Human Diseases > Drug resistance: antimicrobial

## Interactions and regulation (reference wiring, genes placed by orthology)
* Vancomycin is linked to srrB/ssrB/vanS (relation type not given).
* srrB/ssrB/vanS activates Curi_c05040 [vanRC] by phosphorylation.
* Curi_c05040 [vanRC] induces expression of vanXY, vanG and vanT.

## Genes
* mraY (Curi_c12980): phospho-N-acetylmuramoyl-pentapeptide-transferase MraY [K01000; EC 2.7.8.13]
* alr (Curi_c20820): alanine racemase Alr [K01775; EC 5.1.1.1]
* ddl (Curi_c10950): D-alanine--D-alanine ligase Ddl [K01921; EC 6.3.2.4]
* murF (Curi_c10940): UDP-N-acetylmuramoyl-tripeptide--D-alanyl-D-alanine ligase MurF [K01929; EC 6.3.2.10]
* murG (Curi_c13010): UDP-N-acetylglucosamine--N-acetylmuramyl-(pentapeptide) pyrophosphoryl-undecaprenol N-acetylglucosamine transferase MurG [K02563; EC 2.4.1.227]
* srrB (Curi_c23320): sensor protein SrrB [K18345; EC 2.7.13.3]
* ssrB (Curi_c24990): sensor signal transduction histidine kinase SsrB [K18345; EC 2.7.13.3]
* vanW (Curi_c05050): vancomycin resistance protein VanW [K18346]
* vanT (Curi_c05080): serine-type alanine/serine racemase [K18348; EC 5.1.1.18, 5.1.1.1]
* Curi_c05040: putative vancomycin response regulator [K18349]
* vanS (Curi_c20130): vancomycin sensor histidine kinase VanS [K18350; EC 2.7.13.3]
* vanG (Curi_c05060): D-alanine-D-serine ligase VanG [K18856; EC 6.3.2.35]
* vanXY (Curi_c05070): D-alanyl-D-alanine carboxypeptidase VanXY [K18866; EC 3.4.13.22, 3.4.17.14]

## Modules complete in this genome
* Vancomycin resistance, D-Ala-D-Ser type (M00652)
